Pathway: Purine metabolism - Mustela putorius furo (domestic ferret)
KEGG pathway mpuf00230
Organism: Mustela putorius furo (domestic ferret) (Eukaryotes > Animals > Mammals > Carnivora)
The steps and any description are KEGG's general ones. This genome's genes are matched to them by orthology.
Class: Metabolism > Nucleotide metabolism

De novo purine biosynthesis, PRPP + glutamine => IMP (module M00048, complete in this genome)
1. 5-Phospho-alpha-D-ribose 1-diphosphate + L-Glutamine => 5-Phosphoribosylamine. 5-Phosphoribosylamine + Diphosphate + L-Glutamate <=> L-Glutamine + 5-Phospho-alpha-D-ribose 1-diphosphate + H2O (R01072, EC 2.4.2.14). Catalysed by amidophosphoribosyltransferase: PPAT (101670122).
2. 5-Phosphoribosylamine => 5'-Phosphoribosylglycinamide. ATP + 5-Phosphoribosylamine + Glycine <=> ADP + Orthophosphate + 5'-Phosphoribosylglycinamide (R04144, EC 6.3.4.13). Catalysed by phosphoribosylamine--glycine ligase / phosphoribosylglycinamide formyltransferase / phosphoribosylformylglycinamidine cyclo-ligase: GART (101676521).
3. 5'-Phosphoribosylglycinamide => 5'-Phosphoribosyl-N-formylglycinamide. 10-Formyltetrahydrofolate + 5'-Phosphoribosylglycinamide <=> Tetrahydrofolate + 5'-Phosphoribosyl-N-formylglycinamide (R04325, EC 2.1.2.2). Catalysed by phosphoribosylamine--glycine ligase / phosphoribosylglycinamide formyltransferase / phosphoribosylformylglycinamidine cyclo-ligase: GART.
4. 5'-Phosphoribosyl-N-formylglycinamide => 2-(Formamido)-N1-(5'-phosphoribosyl)acetamidine. ATP + 5'-Phosphoribosyl-N-formylglycinamide + L-Glutamine + H2O <=> ADP + Orthophosphate + 2-(Formamido)-N1-(5'-phosphoribosyl)acetamidine + L-Glutamate (R04463, EC 6.3.5.3). Catalysed by phosphoribosylformylglycinamidine synthase: PFAS (101691436).
5. 2-(Formamido)-N1-(5'-phosphoribosyl)acetamidine => Aminoimidazole ribotide. ATP + 2-(Formamido)-N1-(5'-phosphoribosyl)acetamidine <=> ADP + Orthophosphate + Aminoimidazole ribotide (R04208, EC 6.3.3.1). Catalysed by phosphoribosylamine--glycine ligase / phosphoribosylglycinamide formyltransferase / phosphoribosylformylglycinamidine cyclo-ligase: GART.
6. Aminoimidazole ribotide => 5-Carboxyamino-1-(5-phospho-D-ribosyl)imidazole. Reaction R07404. No gene is listed for this step.
7. 5-Carboxyamino-1-(5-phospho-D-ribosyl)imidazole <=> 1-(5-Phospho-D-ribosyl)-5-amino-4-imidazolecarboxylate. Reaction R07405. No gene is listed for this step.
  Alternative to steps 6-7: Aminoimidazole ribotide <=> 1-(5-Phospho-D-ribosyl)-5-amino-4-imidazolecarboxylate. 1-(5-Phospho-D-ribosyl)-5-amino-4-imidazolecarboxylate <=> Aminoimidazole ribotide + CO2 (R04209, EC 4.1.1.21). Catalysed by phosphoribosylaminoimidazole carboxylase / phosphoribosylaminoimidazole-succinocarboxamide synthase: PAICS (101670430), 106004002.
8. 1-(5-Phospho-D-ribosyl)-5-amino-4-imidazolecarboxylate <=> 1-(5'-Phosphoribosyl)-5-amino-4-(N-succinocarboxamide)-imidazole. ATP + 1-(5-Phospho-D-ribosyl)-5-amino-4-imidazolecarboxylate + L-Aspartate <=> ADP + Orthophosphate + 1-(5'-Phosphoribosyl)-5-amino-4-(N-succinocarboxamide)-imidazole (R04591, EC 6.3.2.6). Catalysed by phosphoribosylaminoimidazole carboxylase / phosphoribosylaminoimidazole-succinocarboxamide synthase: PAICS, 106004002.
9. 1-(5'-Phosphoribosyl)-5-amino-4-(N-succinocarboxamide)-imidazole <=> 1-(5'-Phosphoribosyl)-5-amino-4-imidazolecarboxamide. 1-(5'-Phosphoribosyl)-5-amino-4-(N-succinocarboxamide)-imidazole <=> Fumarate + 1-(5'-Phosphoribosyl)-5-amino-4-imidazolecarboxamide (R04559, EC 4.3.2.2). Catalysed by adenylosuccinate lyase: ADSL (101691107).
10. 1-(5'-Phosphoribosyl)-5-amino-4-imidazolecarboxamide => 1-(5'-Phosphoribosyl)-5-formamido-4-imidazolecarboxamide. 10-Formyltetrahydrofolate + 1-(5'-Phosphoribosyl)-5-amino-4-imidazolecarboxamide <=> Tetrahydrofolate + 1-(5'-Phosphoribosyl)-5-formamido-4-imidazolecarboxamide (R04560, EC 2.1.2.3). Catalysed by phosphoribosylaminoimidazolecarboxamide formyltransferase / IMP cyclohydrolase: 101680390, ATIC (101694556).
11. 1-(5'-Phosphoribosyl)-5-formamido-4-imidazolecarboxamide <=> IMP. IMP + H2O <=> 1-(5'-Phosphoribosyl)-5-formamido-4-imidazolecarboxamide (R01127, EC 3.5.4.10). Catalysed by phosphoribosylaminoimidazolecarboxamide formyltransferase / IMP cyclohydrolase: 101680390, ATIC.

Adenine ribonucleotide degradation, AMP => Urate (module M00958, complete in this genome)
1. AMP => IMP. AMP + H2O <=> IMP + Ammonia (R00181, EC 3.5.4.6). Catalysed by AMP deaminase: AMPD3 (101678350), AMPD1 (101681682), AMPD2 (101692777).
2. IMP => Inosine. IMP + H2O <=> Inosine + Orthophosphate (R01126, EC 3.1.3.5). Catalysed by 5'-nucleotidase: NT5C2 (101669988), NT5C1B (101673348), NT5M (101680955), NT5C (101689377), NT5C1A (101693145); 5'-nucleotidase: NT5E (101672519).
3. From the substrate of step 1: AMP => Adenosine. AMP + H2O <=> Adenosine + Orthophosphate (R00183, EC 3.1.3.5). Catalysed by 5'-nucleotidase: NT5C2, NT5C1B, NT5M, NT5C, NT5C1A; 5'-nucleotidase: NT5E.
4. Adenosine => Inosine. Adenosine + H2O <=> Inosine + Ammonia (R01560, EC 3.5.4.4). Catalysed by adenosine deaminase: ADA (101672777); purine-nucleoside/S-methyl-5'-thioadenosine phosphorylase / adenosine deaminase: LACC1 (101678782); adenosine deaminase CECR1: ADA2 (101682867).
5. Inosine <=> Hypoxanthine. Inosine + Orthophosphate <=> Hypoxanthine + alpha-D-Ribose 1-phosphate (R01863, EC 2.4.2.1). Catalysed by purine-nucleoside phosphorylase: PNP (101692062); purine-nucleoside/S-methyl-5'-thioadenosine phosphorylase / adenosine deaminase: LACC1.
6. Hypoxanthine => Xanthine. Hypoxanthine + NAD+ + H2O <=> Xanthine + NADH + H+ (R01768, EC 1.17.1.4). Catalysed by xanthine dehydrogenase/oxidase: XDH (101682887). Alternatively: Hypoxanthine + Oxygen + H2O <=> Xanthine + Hydrogen peroxide (R01769, EC 1.17.3.2). Catalysed by xanthine dehydrogenase/oxidase: XDH.
7. Xanthine => Urate. Xanthine + NAD+ + H2O <=> Urate + NADH + H+ (R02103, EC 1.17.1.4). Catalysed by xanthine dehydrogenase/oxidase: XDH. Alternatively: Xanthine + H2O + Oxygen <=> Urate + Hydrogen peroxide (R02107, EC 1.17.3.2). Catalysed by xanthine dehydrogenase/oxidase: XDH.

Adenine ribonucleotide biosynthesis, IMP => ADP,ATP (module M00049, complete in this genome)
1. IMP => N6-(1,2-Dicarboxyethyl)-AMP. GTP + IMP + L-Aspartate <=> GDP + Orthophosphate + N6-(1,2-Dicarboxyethyl)-AMP (R01135, EC 6.3.4.4). Catalysed by adenylosuccinate synthase: ADSS1 (101677665), ADSS2 (101685521).
2. N6-(1,2-Dicarboxyethyl)-AMP => AMP. N6-(1,2-Dicarboxyethyl)-AMP <=> Fumarate + AMP (R01083, EC 4.3.2.2). Catalysed by adenylosuccinate lyase: ADSL.
3. AMP <=> ADP. ATP + AMP <=> 2 ADP (R00127, EC 2.7.4.3). Catalysed by adenylate kinase: AK2 (101672933), AK1 (101673591), AK5 (101675419), AK8 (101678680), AK4 (101684078), 101688921, AK7 (101690843); adenylate kinase: 101685995, AK6 (102314696); adenylate/nucleoside-diphosphate kinase: AK9 (101692045). Alternatively: Nucleoside triphosphate + AMP <=> NDP + ADP (R00333, EC 2.7.4.10). Catalysed by nucleoside-triphosphate--adenylate kinase: AK3 (101672490).
4. ADP <=> ATP. ATP + NDP <=> ADP + Nucleoside triphosphate (R00331, EC 2.7.4.6). Catalysed by nucleoside-diphosphate kinase: NME7 (101670739), NME2 (101672565), NME6 (101676537), NME3 (101691118), NME4 (101694380), NME1 (106003408); adenylate/nucleoside-diphosphate kinase: AK9.

Guanine ribonucleotide biosynthesis, IMP => GDP,GTP (module M00050, complete in this genome)
1. IMP => Xanthosine 5'-phosphate. IMP + NAD+ + H2O <=> Xanthosine 5'-phosphate + NADH + H+ (R01130, EC 1.1.1.205). Catalysed by IMP dehydrogenase: IMPDH1 (101674461), IMPDH2 (101687542).
2. Xanthosine 5'-phosphate => GMP. ATP + Xanthosine 5'-phosphate + Ammonia <=> AMP + Diphosphate + GMP (R01230, EC 6.3.5.2). Catalysed by GMP synthase (glutamine-hydrolysing): GMPS (101676409). Alternatively: ATP + Xanthosine 5'-phosphate + L-Glutamine + H2O <=> AMP + Diphosphate + GMP + L-Glutamate (R01231, EC 6.3.5.2). Catalysed by GMP synthase (glutamine-hydrolysing): GMPS.
3. GMP <=> GDP. ATP + GMP <=> ADP + GDP (R00332, EC 2.7.4.8). Catalysed by guanylate kinase: GUK1 (101685614).
4. GDP <=> GTP. ATP + GDP <=> ADP + GTP (R00330, EC 2.7.4.6). Catalysed by nucleoside-diphosphate kinase: NME7, NME2, NME6, NME3, NME4, NME1; adenylate/nucleoside-diphosphate kinase: AK9.

Guanine ribonucleotide degradation, GMP => Urate (module M00959, complete in this genome)
1. GMP => Guanosine. GMP + H2O <=> Guanosine + Orthophosphate (R01227, EC 3.1.3.5). Catalysed by 5'-nucleotidase: NT5C2, NT5C1B, NT5M, NT5C, NT5C1A; 5'-nucleotidase: NT5E.
2. Guanosine <=> Guanine. Guanosine + Orthophosphate <=> Guanine + alpha-D-Ribose 1-phosphate (R02147, EC 2.4.2.1). Catalysed by purine-nucleoside phosphorylase: PNP; purine-nucleoside/S-methyl-5'-thioadenosine phosphorylase / adenosine deaminase: LACC1.
3. Guanine => Xanthine. Guanine + H2O <=> Xanthine + Ammonia (R01676, EC 3.5.4.3). Catalysed by guanine deaminase: GDA (101682067).
4. Xanthine => Urate. Reaction R02103 (XDH), as in step 7 of module M00958. Alternatively: Reaction R02107 (XDH), as in step 7 of module M00958.

Deoxyribonucleotide biosynthesis, ADP/GDP/CDP/UDP => dATP/dGTP/dCTP/dUTP (module M00053, complete in this genome)
1. ADP => dADP. dADP + Thioredoxin disulfide + H2O <=> Thioredoxin + ADP (R02017, EC 1.17.4.1). Catalysed by ribonucleoside-diphosphate reductase subunit M1: RRM1 (101687386); ribonucleoside-diphosphate reductase subunit M2: RRM2 (101683730), RRM2B (101684665).
2. dADP <=> dATP. ATP + dADP <=> ADP + dATP (R01137, EC 2.7.4.6). Catalysed by nucleoside-diphosphate kinase: NME7, NME2, NME6, NME3, NME4, NME1; adenylate/nucleoside-diphosphate kinase: AK9.
3. New starting compound: GDP => dGDP. dGDP + Thioredoxin disulfide + H2O <=> GDP + Thioredoxin (R02019, EC 1.17.4.1). Catalysed by ribonucleoside-diphosphate reductase subunit M1: RRM1; ribonucleoside-diphosphate reductase subunit M2: RRM2, RRM2B.
4. dGDP <=> dGTP. ATP + dGDP <=> ADP + dGTP (R01857, EC 2.7.4.6). Catalysed by nucleoside-diphosphate kinase: NME7, NME2, NME6, NME3, NME4, NME1; adenylate/nucleoside-diphosphate kinase: AK9.
5. New starting compound: CDP => dCDP. dCDP + Thioredoxin disulfide + H2O <=> Thioredoxin + CDP (R02024, EC 1.17.4.1). Catalysed by ribonucleoside-diphosphate reductase subunit M1: RRM1; ribonucleoside-diphosphate reductase subunit M2: RRM2, RRM2B.
6. dCDP => dCTP. ATP + dCDP <=> ADP + dCTP (R02326, EC 2.7.4.6). Catalysed by nucleoside-diphosphate kinase: NME7, NME2, NME6, NME3, NME4, NME1; adenylate/nucleoside-diphosphate kinase: AK9.
7. New starting compound: UDP => dUDP. dUDP + Thioredoxin disulfide + H2O <=> Thioredoxin + UDP (R02018, EC 1.17.4.1). Catalysed by ribonucleoside-diphosphate reductase subunit M1: RRM1; ribonucleoside-diphosphate reductase subunit M2: RRM2, RRM2B.
8. dUDP => dUTP. ATP + dUDP <=> ADP + dUTP (R02331, EC 2.7.4.6). Catalysed by nucleoside-diphosphate kinase: NME7, NME2, NME6, NME3, NME4, NME1; adenylate/nucleoside-diphosphate kinase: AK9.

Purine degradation, xanthine => urea (module M00546, partly present)
1. Xanthine => Urate. Reaction R02103 (XDH), as in step 7 of module M00958. Alternatively: Reaction R02107 (XDH), as in step 7 of module M00958.
2. Urate => 5-Hydroxyisourate. Urate + Oxygen + H2O <=> 5-Hydroxyisourate + Hydrogen peroxide (R02106, EC 1.7.3.3). Catalysed by urate oxidase: 101691492.
3. 5-Hydroxyisourate => 5-Hydroxy-2-oxo-4-ureido-2,5-dihydro-1H-imidazole-5-carboxylate. Reaction R06601. No gene is listed for this step.
4. 5-Hydroxy-2-oxo-4-ureido-2,5-dihydro-1H-imidazole-5-carboxylate => (S)-Allantoin. 5-Hydroxy-2-oxo-4-ureido-2,5-dihydro-1H-imidazole-5-carboxylate <=> (S)-Allantoin + CO2 (R06604, EC 4.1.1.97). Catalysed by 2-oxo-4-hydroxy-4-carboxy-5-ureidoimidazoline decarboxylase: URAD (101686267).
5. (S)-Allantoin <=> Allantoate. Reaction R02425. No gene is listed for this step.
6. Allantoate <=> Urea. Allantoate + H2O <=> (S)-Ureidoglycolate + Urea (R02422, EC 3.5.3.4). Catalysed by allantoicase: 101670087.

Further reactions
  D-Ribose 5-phosphate => 5-Phospho-alpha-D-ribose 1-diphosphate. ATP + D-Ribose 5-phosphate <=> AMP + 5-Phospho-alpha-D-ribose 1-diphosphate (R01049, EC 2.7.6.1). Catalysed by ribose-phosphate pyrophosphokinase: PRPS1 (101674476), PRPS1L1 (101681474), PRPS2 (101685530).
  1-(5'-Phosphoribosyl)-5-amino-4-imidazolecarboxamide <=> 5-Amino-4-imidazolecarboxyamide. 1-(5'-Phosphoribosyl)-5-amino-4-imidazolecarboxamide + Diphosphate <=> 5-Amino-4-imidazolecarboxyamide + 5-Phospho-alpha-D-ribose 1-diphosphate (R04378, EC 2.4.2.7). Catalysed by adenine phosphoribosyltransferase: APRT (101683262).
  Hypoxanthine => IMP. IMP + Diphosphate <=> Hypoxanthine + 5-Phospho-alpha-D-ribose 1-diphosphate (R01132, EC 2.4.2.8). Catalysed by hypoxanthine phosphoribosyltransferase: HPRT1 (101678157), 101693210.
  Adenine <=> Deoxyadenosine. Deoxyadenosine + Orthophosphate <=> Adenine + 2-Deoxy-D-ribose 1-phosphate (R02557, EC 2.4.2.1). Catalysed by purine-nucleoside phosphorylase: PNP.
  Deoxyadenosine => dAMP. ATP + Deoxyadenosine <=> ADP + dAMP (R02089, EC 2.7.1.76). Catalysed by deoxycitidine/deoxyadenosine/deoxyguanosine kinase: DCK (101683216).
  dAMP <=> dADP. ATP + dAMP <=> ADP + dADP (R01547, EC 2.7.4.3). Catalysed by adenylate kinase: AK2, AK1, AK5, AK8, AK4, 101688921, AK7; adenylate kinase: 101685995, AK6; adenylate/nucleoside-diphosphate kinase: AK9.
  dAMP <=> Deoxyadenosine. dAMP + H2O <=> Deoxyadenosine + Orthophosphate (R02088, EC 3.1.3.5, 3.1.3.89). Catalysed by 5'-nucleotidase: NT5C2, NT5C1B, NT5M, NT5C, NT5C1A; 5'-deoxynucleotidase: HDDC2 (101670665); 5'-nucleotidase: NT5E.
  Deoxyadenosine => Deoxyinosine. Deoxyadenosine + H2O <=> Deoxyinosine + Ammonia (R02556, EC 3.5.4.4). Catalysed by adenosine deaminase: ADA; adenosine deaminase CECR1: ADA2.
  Deoxyinosine <=> Hypoxanthine. Deoxyinosine + Orthophosphate <=> Hypoxanthine + 2-Deoxy-D-ribose 1-phosphate (R02748, EC 2.4.2.1). Catalysed by purine-nucleoside phosphorylase: PNP.
  Adenine => 8-Hydroxyadenine. Adenine + NAD+ + H2O <=> 8-Hydroxyadenine + NADH + H+ (R12987, EC 1.17.1.4). Catalysed by xanthine dehydrogenase/oxidase: XDH.
  8-Hydroxyadenine => 2,8-Dihydroxyadenine. 8-Hydroxyadenine + NAD+ + H2O <=> 2,8-Dihydroxyadenine + NADH + H+ (R12988, EC 1.17.1.4). Catalysed by xanthine dehydrogenase/oxidase: XDH.
  8-Hydroxyadenine => 2,8-Dihydroxyadenine. 8-Hydroxyadenine + H2O + Oxygen <=> 2,8-Dihydroxyadenine + Hydrogen peroxide (R12990, EC 1.17.3.2). Catalysed by xanthine dehydrogenase/oxidase: XDH.
  Adenine => 8-Hydroxyadenine. Adenine + H2O + Oxygen <=> 8-Hydroxyadenine + Hydrogen peroxide (R12989, EC 1.17.3.2). Catalysed by xanthine dehydrogenase/oxidase: XDH.
  AMP <=> Adenine. AMP + Diphosphate <=> Adenine + 5-Phospho-alpha-D-ribose 1-diphosphate (R00190, EC 2.4.2.7). Catalysed by adenine phosphoribosyltransferase: APRT.
  Adenosine <=> AMP. ATP + Adenosine <=> ADP + AMP (R00185, EC 2.7.1.20). Catalysed by adenosine kinase: ADK (101678930).
  Adenosine <=> Adenine. Adenosine + Orthophosphate <=> Adenine + alpha-D-Ribose 1-phosphate (R01561, EC 2.4.2.1). Catalysed by purine-nucleoside phosphorylase: PNP; purine-nucleoside/S-methyl-5'-thioadenosine phosphorylase / adenosine deaminase: LACC1.
  Xanthine => Xanthosine 5'-phosphate. Xanthosine 5'-phosphate + Diphosphate <=> Xanthine + 5-Phospho-alpha-D-ribose 1-diphosphate (R02142, EC 2.4.2.8). Catalysed by hypoxanthine phosphoribosyltransferase: HPRT1, 101693210.
  Xanthosine 5'-phosphate => Xanthosine. Xanthosine 5'-phosphate + H2O <=> Xanthosine + Orthophosphate (R02719, EC 3.1.3.5). Catalysed by 5'-nucleotidase: NT5C2, NT5C1B, NT5M, NT5C, NT5C1A; 5'-nucleotidase: NT5E.
  Xanthosine <=> Xanthine. Xanthosine + Orthophosphate <=> Xanthine + alpha-D-Ribose 1-phosphate (R02297, EC 2.4.2.1). Catalysed by purine-nucleoside phosphorylase: PNP.
  ADP => AMP. ADP + H2O <=> AMP + Orthophosphate (R00122, EC 3.6.1.5). Catalysed by apyrase: ENTPD3 (101681262), ENTPD1 (101685170), ENTPD8 (101692262).
  P1,P4-Bis(5'-adenosyl)tetraphosphate => ATP. P1,P4-Bis(5'-adenosyl)tetraphosphate + H2O <=> ATP + AMP (R00184, EC 3.6.1.17). Catalysed by bis(5'-nucleosidyl)-tetraphosphatase: NUDT2 (101676772).
  ATP => ADP. ATP + H2O <=> ADP + Orthophosphate (R00086, EC 3.6.1.15, 3.6.1.5, 3.6.1.-). Catalysed by adenosinetriphosphatase: ENTPD2 (101686950); apyrase: ENTPD3, ENTPD1, ENTPD8; nucleoside-triphosphatase: NTPCR (101684986).
  ATP => AMP. ATP + H2O <=> AMP + Diphosphate (R00087, EC 3.6.1.9). Catalysed by ectonucleotide pyrophosphatase/phosphodiesterase family member 1/3: ENPP3 (101692380), ENPP1 (101692852).
  ATP => 3',5'-Cyclic AMP. ATP <=> 3',5'-Cyclic AMP + Diphosphate (R00089, EC 4.6.1.1). Catalysed by adenylate cyclase 1: ADCY1 (101676834); adenylate cyclase 2: ADCY2 (101674868); adenylate cyclase 3: ADCY3 (101671296); adenylate cyclase 4: ADCY4 (101676211); adenylate cyclase 5: ADCY5 (101673819); adenylate cyclase 6: ADCY6 (101676713); adenylate cyclase 7: ADCY7 (101684190); adenylate cyclase 8: ADCY8 (101693988); adenylate cyclase 9: ADCY9 (101680942); adenylate cyclase 10: ADCY10 (101674047), 101679208.
  3',5'-Cyclic AMP => AMP. 3',5'-Cyclic AMP + H2O <=> AMP (R00191, EC 3.1.4.17, 3.1.4.53). Catalysed by cAMP-specific phosphodiesterase 4: PDE4C (101678596), PDE4A (101679538), PDE4D (101682441), PDE4B (101686973); cGMP-inhibited 3',5'-cyclic phosphodiesterase B: PDE3B (101693738); dual 3',5'-cyclic-AMP and -GMP phosphodiesterase 11: PDE11A (101692681); calcium/calmodulin-dependent 3',5'-cyclic nucleotide phosphodiesterase: PDE1A (101670093), PDE1B (101683760), PDE1C (101689839); cGMP-dependent 3',5'-cyclic phosphodiesterase: PDE2A (101686807); high affinity cAMP-specific 3',5'-cyclic phosphodiesterase 7: PDE7B (101684466), PDE7A (101689291); high affinity cAMP-specific and IBMX-insensitive 3',5'-cyclic phosphodiesterase 8: PDE8B (101677914), PDE8A (101693500); cAMP and cAMP-inhibited cGMP 3',5'-cyclic phosphodiesterase 10: PDE10A (101680649); cGMP-inhibited 3',5'-cyclic phosphodiesterase A: PDE3A (101691775).
  GMP => IMP. IMP + Ammonia + NADP+ <=> GMP + NADPH + H+ (R01134, EC 1.7.1.7). Catalysed by GMP reductase: GMPR (101674741), GMPR2 (101681916).
  Guanine => GMP. GMP + Diphosphate <=> Guanine + 5-Phospho-alpha-D-ribose 1-diphosphate (R01229, EC 2.4.2.8). Catalysed by hypoxanthine phosphoribosyltransferase: HPRT1, 101693210.
  GDP => GMP. GDP + H2O <=> GMP + Orthophosphate (R00328, EC 3.6.1.5, 3.6.1.6). Catalysed by apyrase: ENTPD3, ENTPD1, ENTPD8; ectonucleoside triphosphate diphosphohydrolase 5/6: ENTPD6 (101671753), ENTPD5 (101672836); soluble calcium-activated nucleotidase 1: CANT1 (106003413); ectonucleoside triphosphate diphosphohydrolase 4: ENTPD4 (101692474).
  dGTP => dGMP. dGTP + H2O <=> dGMP + Diphosphate (R01855, EC 3.6.1.-). Catalysed by XTP/dITP diphosphohydrolase: ITPA (101692425).
  dGMP <=> Deoxyguanosine. dGMP + H2O <=> Deoxyguanosine + Orthophosphate (R01968, EC 3.1.3.5, 3.1.3.89). Catalysed by 5'-nucleotidase: NT5C2, NT5C1B, NT5M, NT5C, NT5C1A; 5'-deoxynucleotidase: HDDC2; 5'-nucleotidase: NT5E.
  Deoxyguanosine <=> dGMP. ATP + Deoxyguanosine <=> ADP + dGMP (R01967, EC 2.7.1.113). Catalysed by deoxycitidine/deoxyadenosine/deoxyguanosine kinase: DCK; deoxyguanosine kinase: DGUOK (101670278).
  dGMP <=> dGDP. ATP + dGMP <=> ADP + dGDP (R02090, EC 2.7.4.8). Catalysed by guanylate kinase: GUK1.
  N6-Succino-2-amino-2'-deoxyadenylate => dZMP. N6-Succino-2-amino-2'-deoxyadenylate <=> dZMP + Fumarate (R12851, EC 4.3.2.2). Catalysed by adenylosuccinate lyase: ADSL.
  dZMP => dZDP. dZMP + ATP <=> dZDP + ADP (R12852, EC 2.7.4.8). Catalysed by guanylate kinase: GUK1.
  dZDP => dZTP. dZDP + ATP <=> dZTP + ADP (R12853, EC 2.7.4.6). Catalysed by nucleoside-diphosphate kinase: NME7, NME2, NME6, NME3, NME4, NME1.
  Deoxyguanosine <=> Guanine. Deoxyguanosine + Orthophosphate <=> Guanine + 2-Deoxy-D-ribose 1-phosphate (R01969, EC 2.4.2.1). Catalysed by purine-nucleoside phosphorylase: PNP.
  GTP => GDP. GTP + H2O <=> GDP + Orthophosphate (R00335, EC 3.6.1.5). Catalysed by apyrase: ENTPD3, ENTPD1, ENTPD8.
  GTP => GMP. GTP + H2O <=> GMP + Diphosphate (R00426, EC 3.6.1.9). Catalysed by ectonucleotide pyrophosphatase/phosphodiesterase family member 1/3: ENPP3, ENPP1.
  Guanosine 3'-diphosphate 5'-triphosphate <=> Guanosine 3',5'-bis(diphosphate). Guanosine 3'-diphosphate 5'-triphosphate + H2O <=> Guanosine 3',5'-bis(diphosphate) + Orthophosphate (R03409, EC 3.6.1.11). Catalysed by exopolyphosphatase: PRUNE1 (101681429).
  Guanosine 3',5'-bis(diphosphate) <=> GDP. Guanosine 3',5'-bis(diphosphate) + H2O <=> GDP + Diphosphate (R00336, EC 3.1.7.2). Catalysed by guanosine-3',5'-bis(diphosphate) 3'-pyrophosphohydrolase: HDDC3 (101674748).
  GTP => 3',5'-Cyclic GMP. GTP <=> 3',5'-Cyclic GMP + Diphosphate (R00434, EC 4.6.1.1, 4.6.1.2). Catalysed by adenylate cyclase 1: ADCY1; adenylate cyclase 2: ADCY2; adenylate cyclase 3: ADCY3; adenylate cyclase 4: ADCY4; adenylate cyclase 5: ADCY5; adenylate cyclase 6: ADCY6; adenylate cyclase 7: ADCY7; adenylate cyclase 8: ADCY8; adenylate cyclase 9: ADCY9; adenylate cyclase 10: ADCY10, 101679208; guanylate cyclase soluble subunit alpha: GUCY1A2 (101670675), GUCY1A1 (101690428); guanylate cyclase soluble subunit beta: 101674897, GUCY1B1 (101691853); heat-stable enterotoxin receptor: GUCY2C (101680691); guanylate cyclase 2D/E: GUCY2D (101673015), 101683029; guanylate cyclase 2F: GUCY2F (101672216); atrial natriuretic peptide receptor 1: NPR1 (101689229); atrial natriuretic peptide receptor 2: NPR2 (101687306).
  3',5'-Cyclic GMP => GMP. 3',5'-Cyclic GMP + H2O <=> GMP (R01234, EC 3.1.4.17, 3.1.4.35). Catalysed by rod cGMP-specific 3',5'-cyclic phosphodiesterase subunit alpha: PDE6A (101687355); cGMP-inhibited 3',5'-cyclic phosphodiesterase B: PDE3B; dual 3',5'-cyclic-AMP and -GMP phosphodiesterase 11: PDE11A; calcium/calmodulin-dependent 3',5'-cyclic nucleotide phosphodiesterase: PDE1A, PDE1B, PDE1C; rod cGMP-specific 3',5'-cyclic phosphodiesterase subunit beta: PDE6B (101683646); cone cGMP-specific 3',5'-cyclic phosphodiesterase subunit alpha': PDE6C (101691202); retinal rod rhodopsin-sensitive cGMP 3',5'-cyclic phosphodiesterase subunit delta: PDE6D (101679845); retinal rod rhodopsin-sensitive cGMP 3',5'-cyclic phosphodiesterase subunit gamma: PDE6G (101678436); retinal cone rhodopsin-sensitive cGMP 3',5'-cyclic phosphodiesterase subunit gamma: PDE6H (101676711); high affinity cGMP-specific 3',5'-cyclic phosphodiesterase 9: PDE9A (101678000); cGMP-specific 3',5'-cyclic phosphodiesterase: PDE5A (101680335); cGMP-dependent 3',5'-cyclic phosphodiesterase: PDE2A; cAMP and cAMP-inhibited cGMP 3',5'-cyclic phosphodiesterase 10: PDE10A; cGMP-inhibited 3',5'-cyclic phosphodiesterase A: PDE3A.
  GTP => P1,P4-Bis(5'-guanosyl) tetraphosphate. P1,P4-Bis(5'-guanosyl) tetraphosphate + H2O <=> GTP + GMP (R01232, EC 3.6.1.17). Catalysed by bis(5'-nucleosidyl)-tetraphosphatase: NUDT2.
  P1,P3-Bis(5'-adenosyl) triphosphate => ADP. P1,P3-Bis(5'-adenosyl) triphosphate + H2O <=> ADP + AMP (R00187, EC 3.6.1.29). Catalysed by bis(5'-adenosyl)-triphosphatase: FHIT (101691070); ectonucleotide pyrophosphatase/phosphodiesterase family member 4: ENPP4 (101679013).
  ITP => IDP. ITP + H2O <=> IDP + Orthophosphate (R00719, EC 3.6.1.5). Catalysed by apyrase: ENTPD3, ENTPD1, ENTPD8.
  IDP <=> ITP. ATP + IDP <=> ADP + ITP (R00722, EC 2.7.4.6). Catalysed by nucleoside-diphosphate kinase: NME7, NME2, NME6, NME3, NME4, NME1; adenylate/nucleoside-diphosphate kinase: AK9.
  ITP => IMP. ITP + H2O <=> IMP + Diphosphate (R00720, EC 3.6.1.66). Catalysed by XTP/dITP diphosphohydrolase: ITPA.
  IDP => IMP. IDP + H2O <=> IMP + Orthophosphate (R00961, EC 3.6.1.5, 3.6.1.6, 3.6.1.64). Catalysed by apyrase: ENTPD3, ENTPD1, ENTPD8; ectonucleoside triphosphate diphosphohydrolase 5/6: ENTPD6, ENTPD5; soluble calcium-activated nucleotidase 1: CANT1; ectonucleoside triphosphate diphosphohydrolase 4: ENTPD4; U8 snoRNA-decapping enzyme: NUDT16 (101683106).
  ADP-ribose => D-Ribose 5-phosphate. ADP-ribose + H2O <=> AMP + D-Ribose 5-phosphate (R01054, EC 3.6.1.13, 3.6.1.53). Catalysed by manganese-dependent ADP-ribose/CDP-alcohol diphosphatase: ADPRM (101676533); ADP-ribose diphosphatase / 8-oxo-dGDP phosphatase / ADP-D-ribose pyrophosphorylase: NUDT5 (101679457); ADP-ribose diphosphatase: NUDT9 (101674520).
  alpha-D-Ribose 1-phosphate <=> D-Ribose 5-phosphate (R01057, EC 5.4.2.2, 5.4.2.7). Catalysed by phosphoglucomutase: PGM1 (101674893); phosphoglucomutase / phosphopentomutase: PGM2 (101677615).
  P1,P4-Bis(5'-xanthosyl) tetraphosphate => XTP. P1,P4-Bis(5'-xanthosyl) tetraphosphate + H2O <=> XTP + Xanthosine 5'-phosphate (R02805, EC 3.6.1.17). Catalysed by bis(5'-nucleosidyl)-tetraphosphatase: NUDT2.
  XTP => Xanthosine 5'-phosphate. XTP + H2O <=> Xanthosine 5'-phosphate + Diphosphate (R02720, EC 3.6.1.66). Catalysed by XTP/dITP diphosphohydrolase: ITPA.
  dIDP <=> dITP. ATP + dIDP <=> ADP + dITP (R03530, EC 2.7.4.6). Catalysed by nucleoside-diphosphate kinase: NME7, NME2, NME6, NME3, NME4, NME1; adenylate/nucleoside-diphosphate kinase: AK9.
  dITP => 2'-Deoxyinosine 5'-phosphate. dITP + H2O <=> 2'-Deoxyinosine 5'-phosphate + Diphosphate (R03531, EC 3.6.1.66). Catalysed by XTP/dITP diphosphohydrolase: ITPA.
  dIDP => 2'-Deoxyinosine 5'-phosphate. dIDP + H2O <=> 2'-Deoxyinosine 5'-phosphate + Orthophosphate (R10235, EC 3.6.1.64). Catalysed by U8 snoRNA-decapping enzyme: NUDT16.
  Sulfate => Adenylyl sulfate. ATP + Sulfate <=> Diphosphate + Adenylyl sulfate (R00529, EC 2.7.7.4). Catalysed by 3'-phosphoadenosine 5'-phosphosulfate synthase: PAPSS1 (101693533), PAPSS2 (101693878).
  Adenylyl sulfate => 3'-Phosphoadenylyl sulfate. ATP + Adenylyl sulfate <=> ADP + 3'-Phosphoadenylyl sulfate (R00509, EC 2.7.1.25). Catalysed by 3'-phosphoadenosine 5'-phosphosulfate synthase: PAPSS1, PAPSS2.

Modules complete in this genome
  De novo purine biosynthesis, PRPP + glutamine => IMP (M00048)
  Adenine ribonucleotide biosynthesis, IMP => ADP,ATP (M00049)
  Guanine ribonucleotide biosynthesis, IMP => GDP,GTP (M00050)
  Deoxyribonucleotide biosynthesis, ADP/GDP/CDP/UDP => dATP/dGTP/dCTP/dUTP (M00053)
  PRPP biosynthesis, ribose-5P => PRPP (M00005)
  Guanine ribonucleotide degradation, GMP => Urate (M00959)
  Adenine ribonucleotide degradation, AMP => Urate (M00958)
